EMBL GEMs Cupriavidus necator N 1: Phosphate and sulfur
Organism: Cupriavidus necator N 1
7 reactions and 1 gene.
The model file names no subsystems; reactions are grouped by the subsystem or pathway that their identifiers have in BiGG, VMH, KEGG or MetaCyc, so a group may be only a fragment of its pathway.

1. FMN dependent monooxygenase  ethanesulfonate
   O2 + Ethanesulfonate + Flavin mononucleotide reduced → Acetaldehyde + FMN + H+ + H2O + Sulfite  (cytosol)
   Genes: WP_011615572.1

2. FmnRD dependent monooxygenase  methanesulfonate
   Methanesulfonate + O2 + Flavin mononucleotide reduced → Formaldehyde + FMN + H+ + H2O + Sulfite  (cytosol)
   Genes: WP_011615572.1

3. FMN dependent monooxygenase  butanesulfonate
   O2 + Butanesulfonate + Flavin mononucleotide reduced → Butanal + FMN + H+ + H2O + Sulfite  (cytosol)
   Genes: WP_011615572.1

4. FMN dependent monooxygenase  hexanesulfonate
   O2 + Flavin mononucleotide reduced + Hexanesulfonate → FMN + H+ + H2O + Sulfite + Hexanal  (cytosol)
   Genes: WP_011615572.1

5. FMN dependent monooxygenase  taurine
   O2 + Taurine + Flavin mononucleotide reduced → FMN + H+ + H2O + Sulfite + Aminoacetaldehyde  (cytosol)
   Genes: WP_011615572.1

6. FMN dependent monooxygenase  sulfoacetate
   O2 + Flavin mononucleotide reduced + Sulfoacetate → FMN + Glyoxylate + H+ + H2O + Sulfite  (cytosol)
   Genes: WP_011615572.1

7. FMN dependent monooxygenase  isethionate
   O2 + Flavin mononucleotide reduced + Isethionate → FMN + Glycolaldehyde + H+ + H2O + Sulfite  (cytosol)
   Genes: WP_011615572.1